Organism: Trifolium pratense
Source: MapMan bin assignment (PLAZA 5.0)

Genes assigned to this bin (1):
- TPR.G14566

MapMan bin: Vesicle trafficking > endocytic trafficking > Retromer-mediated protein recycling > BLOC-1 regulatory complex > component BLOS2
Identifier: 22.4.2.4.2
Parent bin: Vesicle trafficking > endocytic trafficking > Retromer-mediated protein recycling > BLOC-1 regulatory complex
